Aminoacyl-tRNA synthetases in Roseiflexus RS-1

Genome GCF_000016665.1 (Chloroflexota); 23 of 26 orthologous groups present.

- AlaS, Alanyl-tRNA synthetase (COG0013; EC 6.1.1.7): ROSERS_RS16600 (WP_041333950.1, 905 aa)
- AsnS, Aspartyl/asparaginyl-tRNA synthetase (COG0017; EC 6.1.1.22): ROSERS_RS01190 (WP_011955027.1, 440 aa)
- ArgS, Arginyl-tRNA synthetase (COG0018; EC 6.1.1.19): ROSERS_RS06755 (WP_011956065.1, 613 aa)
- AspS, Aspartyl-tRNA synthetase (COG0173; EC 6.1.1.12): ROSERS_RS10245 (WP_011956712.1, 589 aa)
- CysS, Cysteinyl-tRNA synthetase (COG0215; EC 6.1.1.16): ROSERS_RS15610 (WP_011957744.1, 478 aa), ROSERS_RS17140 (WP_011958035.1, 401 aa)
- GatA, Asp-tRNAAsn/Glu-tRNAGln amidotransferase A subunit or related amidase (COG0154; EC 6.3.5.7): ROSERS_RS06480 (WP_011956011.1, 472 aa), ROSERS_RS15155 (WP_011957656.1, 487 aa), ROSERS_RS15855 (WP_011957790.1, 463 aa)
- GatB, Asp-tRNAAsn/Glu-tRNAGln amidotransferase B subunit (COG0064): ROSERS_RS05720 (WP_011955871.1, 487 aa)
- GatC, Asp-tRNAAsn/Glu-tRNAGln amidotransferase C subunit (COG0721): ROSERS_RS05905 (WP_011955903.1, 97 aa)
- GlyS, Glycyl-tRNA synthetase beta subunit (COG0751; EC 6.1.1.14): ROSERS_RS10485 (WP_011956757.1, 172 aa)
- GRS1, Glycyl-tRNA synthetase (COG0423; EC 6.1.1.14): ROSERS_RS04475 (WP_011955628.1, 530 aa)
- HisS, Histidyl-tRNA synthetase (COG0124; EC 6.1.1.21): ROSERS_RS16395 (WP_011957892.1, 484 aa), ROSERS_RS23500 (WP_011959242.1, 457 aa)
- IleS, Isoleucyl-tRNA synthetase (COG0060; EC 6.1.1.5): ROSERS_RS03750 (WP_011955498.1, 1069 aa)
- LeuS, Leucyl-tRNA synthetase (COG0495; EC 6.1.1.4): ROSERS_RS23300 (WP_011959203.1, 904 aa)
- LysU, Lysyl-tRNA synthetase (class II) (COG1190; EC 6.1.1.6): ROSERS_RS00385 (WP_011954879.1, 489 aa)
- MetG, Methionyl-tRNA synthetase (COG0143; EC 6.1.1.10): ROSERS_RS10545 (WP_011956768.1, 592 aa)
- PheS, Phenylalanyl-tRNA synthetase alpha subunit (COG0016; EC 6.1.1.20): ROSERS_RS05335 (WP_011955798.1, 347 aa)
- PheT, Phenylalanyl-tRNA synthetase beta subunit (COG0072; EC 6.1.1.20): ROSERS_RS05345 (WP_011955800.1, 835 aa)
- ProS, Prolyl-tRNA synthetase (COG0442; EC 6.1.1.15): ROSERS_RS09200 (WP_011956512.1, 480 aa), ROSERS_RS11765 (WP_232282830.1, 569 aa)
- SerS, Seryl-tRNA synthetase (COG0172; EC 6.1.1.11): ROSERS_RS17870 (WP_011958166.1, 424 aa)
- TrpS, Tryptophanyl-tRNA synthetase (COG0180; EC 6.1.1.2): ROSERS_RS07540 (WP_011956203.1, 335 aa)
- TyrS, Tyrosyl-tRNA synthetase (COG0162; EC 6.1.1.1): ROSERS_RS10710 (WP_011956798.1, 424 aa)
- ThrS, Threonyl-tRNA synthetase (COG0441; EC 6.1.1.3): ROSERS_RS00550 (WP_011954910.1, 595 aa)
- ValS, Valyl-tRNA synthetase (COG0525; EC 6.1.1.9): ROSERS_RS00655 (WP_011954929.1, 904 aa)
Not found in this genome: GlyQ (COG0752), LysS (COG1384), SepRS (COG2024)
